L-cysteine biosynthesis in Sphingomonas cavernae

Class: Amino-acid biosynthesis. Proteins placed by automatic annotation (unreviewed entries).

Sub-pathway: L-cysteine from L-serine
Step 2 of 2: cysteine synthase (EC 2.5.1.47). Genes: cysK (D3876_01385, A0A418WPB3)
  O-acetyl-L-serine + hydrogen sulfide = L-cysteine + acetate [RHEA:14829]
